One subsystem of pAo_NRRL_3488 (panAsp-GEM), a genome-scale metabolic model of Aspergillus oryzae: 11 reactions and 13 genes.

reaction | equation | compartment | EC | gene rule | PMID
Methylcitrate dehydratase | homocitrate <-> but-1-ene-1,2,4-tricarboxylate + H2O | mitochondrion | 4.2.1.79 | cluster_2104 | -
Homoaconitase | but-1-ene-1,2,4-tricarboxylate + H2O <-> homoisocitrate | mitochondrion | 4.2.1.36 | cluster_1634 | -
Homoisocitrate dehydrogenase | homoisocitrate + NAD(+) <-> 2-oxoadipate + CO2 + NADH | cytoplasm | 1.1.1.87 | cluster_11605 | -
2-aminoadipate transaminase | 2-oxoadipate + L-glutamate <-> 2-oxoglutarate + L-2-aminoadipate | cytoplasm | 2.6.1.39 | cluster_8736 or cluster_8858 | -
Homocitrate synthase | acetyl-CoA + 2-oxoglutarate + H2O -> CoA + homocitrate | cytoplasm | 2.3.3.14 | cluster_4477 | -
Methylcitrate dehydratase | homocitrate <-> but-1-ene-1,2,4-tricarboxylate + H2O | cytoplasm | 4.2.1.79 | cluster_2104 or cluster_7252 | -
Saccharopine dehydrogenase (NAD+, L-lysine forming) | NAD(+) + L-saccharopine + H2O <-> 2-oxoglutarate + L-lysine + NADH | cytoplasm | 1.5.1.7 | cluster_2137 or cluster_2498 | -
Lysyl-tRNA synthetase | ATP + L-lysine + transfer RNA -> AMP + L-lysyl-tRNA(Lys) + diphosphate | cytoplasm | 6.1.1.6 | cluster_2188 or cluster_6337 | -
Alpha-aminoadipate reductase | L-2-aminoadipate + ATP + NADPH -> L-2-aminoadipate 6-semialdehyde + AMP + diphosphate + NADP(+) | cytoplasm | 1.2.1.31 | cluster_855 | -
Saccharopine dehydrogenase (NADP, L-glutamate-forming) | L-2-aminoadipate 6-semialdehyde + L-glutamate + NADPH <-> L-saccharopine + NADP(+) + H2O | cytoplasm | 1.5.1.10 | cluster_2498 | -
Dihydrodipicolinate synthase | L-aspartate 4-semialdehyde + pyruvate -> (S)-2,3-dihydrodipicolinate + 2 H2O | cytoplasm | 4.2.1.52 | cluster_11604 | -

Subsystem: Lysine metabolism